Organism: Psychromonas ingrahamii 37, genome GCF_000015285.1 (Gammaproteobacteria); 7 of 9 orthologous groups of one pathway present.

- NadB, Aspartate oxidase (COG0029; EC 1.4.3.16): PING_RS00370 (WP_011768497.1, 543 aa)
  L-aspartate + O2 = iminosuccinate + H2O2
- NadA, Quinolinate synthase (COG0379; EC 2.5.1.72): PING_RS03845 (WP_041765918.1, 352 aa)
  iminosuccinate + dihydroxyacetone phosphate = quinolinate + phosphate + 2 H2O + H(+)
- NadC, Nicotinate-nucleotide pyrophosphorylase (COG0157; EC 2.4.2.19): PING_RS06120 (WP_011769558.1, 284 aa)
  nicotinate beta-D-ribonucleotide + CO2 + diphosphate = quinolinate + 5-phospho-alpha-D-ribose 1-diphosphate + 2 H(+)
- PncB, Nicotinate phosphoribosyltransferase (COG1488; EC 6.3.4.21): PING_RS09050 (WP_011770074.1, 406 aa)
  5-phospho-alpha-D-ribose 1-diphosphate + nicotinate + ATP + H2O = nicotinate beta-D-ribonucleotide + ADP + phosphate + diphosphate
- NadD, Nicotinate mononucleotide adenylyltransferase (COG1057; EC 2.7.7.18): PING_RS06285 (WP_011769585.1, 214 aa)
  nicotinate beta-D-ribonucleotide + ATP + H(+) = deamido-NAD(+) + diphosphate
- NadE, NAD+ synthase (COG0171; EC 6.3.1.5): PING_RS16520 (WP_011771444.1, 276 aa)
  deamido-NAD(+) + NH4(+) + ATP = AMP + diphosphate + NAD(+) + H(+)
- PncC, Nicotinamide mononucleotide deamidase (COG1546; EC 3.5.1.42): PING_RS17465 (WP_011771620.1, 165 aa)
  beta-nicotinamide D-ribonucleotide + H2O = nicotinate beta-D-ribonucleotide + NH4(+)
Not found in this genome: NadR (COG1056), NadR3 (COG3172)

Pathway or system: NAD biosynthesis.
